Organism: Homo sapiens
Evidence: text mining, prediction, high-throughput screens or automatic expansion of pathway diagrams; not curated as such by hand

Text-mined or predicted regulation:
- Transcription factors without a cited paper, each regulates transcription of [this gene product]: CTCF, RAD21 [ENCODE-proximal]; EP300 [ENCODE-distal]; ONECUT1 [ReMap, DoRothEA confidence D]

Target: FLRT3
Identifier: Q9NZU0
Protein name: Leucine-rich repeat transmembrane protein FLRT3